A KEGG organism pathway
Organism: Candidatus Nitrosotenuis sp. DW1 (Prokaryotes > Archaea > Nitrososphaerota > Nitrosotenuis)
Genes are placed on KEGG's reference pathway by orthology. The organism may not use every step.

## Genes
  DSQ19_08500: single-stranded DNA exonuclease RecJ [K07462; EC 3.1.-.-]
  DSQ19_10000: recombinase RecA [K04482]

This pathway is Homologous recombination - Candidatus Nitrosotenuis sp. DW1.
KEGG pathway niu03440
Class: Genetic Information Processing > Replication and repair
